Tetrahydrofolate interconversion in Catenisphaera adipataccumulans

Class: One-carbon metabolism. Proteins placed by automatic annotation (unreviewed entries).

Member: glycine hydroxymethyltransferase (EC 2.1.2.1). Genes: glyA (HNQ47_000030, A0A7W8CXF9)
  (6R)-5,10-methylene-5,6,7,8-tetrahydrofolate + glycine + H2O = (6S)-5,6,7,8-tetrahydrofolate + L-serine [RHEA:15481]
Member: methylenetetrahydrofolate reductase (NADH) (EC 1.5.1.54); methylenetetrahydrofolate reductase [NAD(P)H] (EC 1.5.1.20). Genes: HNQ47_001031 (A0A7W8FW96)
  (6S)-5-methyl-5,6,7,8-tetrahydrofolate + NAD(+) = (6R)-5,10-methylene-5,6,7,8-tetrahydrofolate + NADH + H(+) [RHEA:19821]
Member: formate--tetrahydrofolate ligase (EC 6.3.4.3). Genes: fhs (HNQ47_000490, A0A7W8FVQ6)
  (6S)-5,6,7,8-tetrahydrofolate + formate + ATP = (6R)-10-formyltetrahydrofolate + ADP + phosphate [RHEA:20221]
Member: methylenetetrahydrofolate dehydrogenase (NADP(+)) (EC 1.5.1.5); methenyltetrahydrofolate cyclohydrolase (EC 3.5.4.9). Genes: folD (HNQ47_000021, A0A7W8FUE6)
  (6R)-5,10-methylene-5,6,7,8-tetrahydrofolate + NADP(+) = (6R)-5,10-methenyltetrahydrofolate + NADPH [RHEA:22812]
  (6R)-5,10-methenyltetrahydrofolate + H2O = (6R)-10-formyltetrahydrofolate + H(+) [RHEA:23700]
